UMP biosynthesis via de novo pathway in Buchnera aphidicola (Schlechtendalia chinensis)

Class: Pyrimidine metabolism. Proteins placed by automatic annotation (unreviewed entries).

Sub-pathway: (S)-dihydroorotate from bicarbonate
Step 1 of 3: carbamoyl-phosphate synthase (glutamine-hydrolyzing) (EC 6.3.5.5); glutaminase (EC 3.5.1.2). Genes: carA (XW81_00680, A0A172WE88)
  hydrogencarbonate + L-glutamine + 2 ATP + H2O = carbamoyl phosphate + L-glutamate + 2 ADP + phosphate + 2 H(+) [RHEA:18633]
  L-glutamine + H2O = L-glutamate + NH4(+) [RHEA:15889]
Step 1 of 3: carbamoyl-phosphate synthase (glutamine-hydrolyzing) (EC 6.3.5.5); carbamoyl-phosphate synthase (ammonia) (EC 6.3.4.16). Genes: carB (XW81_00675, A0A172WDA6)
  hydrogencarbonate + L-glutamine + 2 ATP + H2O = carbamoyl phosphate + L-glutamate + 2 ADP + phosphate + 2 H(+) [RHEA:18633]
  hydrogencarbonate + NH4(+) + 2 ATP = carbamoyl phosphate + 2 ADP + phosphate + 2 H(+) [RHEA:18029]
Step 3 of 3: dihydroorotase (EC 3.5.2.3). Genes: pyrC (XW81_01550, A0A172WDN5)
  (S)-dihydroorotate + H2O = N-carbamoyl-L-aspartate + H(+) [RHEA:24296]

Sub-pathway: orotate from (S)-dihydroorotate (quinone route)
Step 1 of 1: dihydroorotate dehydrogenase (quinone) (EC 1.3.5.2). Genes: pyrD (XW81_01660, A0A172WDP7)
  (S)-dihydroorotate + a quinone = orotate + a quinol [RHEA:30187]

Sub-pathway: UMP from orotate
Step 1 of 2: orotate phosphoribosyltransferase (EC 2.4.2.10). Genes: pyrE (XW81_02590, A0A172WEB1)
  orotidine 5'-phosphate + diphosphate = orotate + 5-phospho-alpha-D-ribose 1-diphosphate [RHEA:10380]
Step 2 of 2: orotidine-5'-phosphate decarboxylase (EC 4.1.1.23). Genes: pyrF (XW81_01270, A0A172WDI1)
  orotidine 5'-phosphate + H(+) = UMP + CO2 [RHEA:11596]
